Organism: Homo sapiens

Predicted complexes listed under this subunit:
1. FAM53B, [this subunit], ERP44 [hu.MAP2]
2. DEFA6, [this subunit] [hu.MAP2, hu.MAP3]
3. DEFA6, [this subunit], HTATIP2 [hu.MAP3]

Subunit: ZFPM1